jasmonic acid biosynthesis

Organism: Aquilegia coerulea
Source: AcoeruleaCyc enzyme list, placed on PMN pathways by enzyme name (computationally predicted pathway/genome database)

Steps:
1. dioxygen + α-linolenate => 13(S)-HPOTE (EC 1.13.11.12; RXN-1321)
   enzyme: linolenate 13S-lipoxygenase, encoded by Aqcoe1G020300, Aqcoe5G370000, Aqcoe5G377600, Aqcoe7G430400, Aqcoe1G020200, Aqcoe1G020000, Aqcoe1G020400, Aqcoe1G020100
2. 13(S)-HPOTE => H2O + (9Z,13S,15Z)-12,13-epoxyoctadeca-9,11,15-trienoate (EC 4.2.1.92; RXN1F-19)
   enzyme: allene oxide synthase, encoded by Aqcoe5G204900, Aqcoe5G204500, Aqcoe5G204700, Aqcoe5G204600
3. (9Z,13S,15Z)-12,13-epoxyoctadeca-9,11,15-trienoate => 12-oxo-cis-10,15-phytodienoate (EC 5.3.99.6; ALLENE-OXIDE-CYCLASE-RXN)
   enzyme: allene oxide cyclase, encoded by Aqcoe5G204500, Aqcoe3G046800, Aqcoe4G035900
4. H+ + NADPH + 12-oxo-cis-10,15-phytodienoate => NADP+ + 3-oxo-2-(cis-2'-pentenyl)-cyclopentane-1-octanoate (EC 1.3.1.42; 12-OXOPHYTODIENOATE-REDUCTASE-RXN)
   enzyme: 12-oxophytodienoate reductase, encoded by Aqcoe2G376400, Aqcoe2G376700, Aqcoe2G376500, Aqcoe2G376300, Aqcoe2G376600, Aqcoe2G376800, Aqcoe6G066100, Aqcoe4G239500
5. 3-oxo-2-(cis-2'-pentenyl)-cyclopentane-1-octanoate + coenzyme A + ATP => 3-oxo-2-(cis-2'-pentenyl)-cyclopentane-1-octanoyl-CoA + AMP + diphosphate (EC 6.2.1; RXN-10695)
   enzyme: 3-oxo-2-(2'-[Z]-pentenyl)cyclopentane-1-octanoate CoA ligase, encoded by Aqcoe1G125600, Aqcoe1G133100, Aqcoe5G124700, Aqcoe5G371200, Aqcoe5G013400, Aqcoe3G189900, Aqcoe7G096100
6. 3-oxo-2-(cis-2'-pentenyl)-cyclopentane-1-octanoyl-CoA + dioxygen => 3-oxo-2-(cis-2'-pentenyl)-cyclopentane-1-(E-octa-2-enoyl)-CoA + hydrogen peroxide (EC 1.3.3.6; RXN-10696)
   enzyme: fatty-acyl coenzyme A oxidase, encoded by Aqcoe3G275600
7. 3-oxo-2-(cis-2'-pentenyl)-cyclopentane-1-(E-octa-2-enoyl)-CoA + H2O => 3-oxo-2-(cis-2'-pentenyl)-cyclopentane-1-(3R-hydroxyoctanoyl)-CoA (EC 4.2.1.17; RXN-10697)
   no enzyme is linked to this step in the database
8. NAD+ + 3-oxo-2-(cis-2'-pentenyl)-cyclopentane-1-(3R-hydroxyoctanoyl)-CoA => NADH + H+ + 3-oxo-2-(cis-2'-pentenyl)-cyclopentane-1-(3-oxooctanoyl)-CoA (EC 1.1.1.35; RXN-10698)
   no enzyme is linked to this step in the database
9. 3-oxo-2-(cis-2'-pentenyl)-cyclopentane-1-(3-oxooctanoyl)-CoA + coenzyme A => 3-oxo-2-(cis-2'-pentenyl)-cyclopentane-1-hexanoyl-CoA + acetyl-CoA (EC 2.3.1.16; RXN-10699)
   no enzyme is linked to this step in the database
10. 3-oxo-2-(cis-2'-pentenyl)-cyclopentane-1-hexanoyl-CoA + dioxygen => 3-oxo-2-(cis-2'-pentenyl)-cyclopentane-1-(E-hexa-2-enoyl)-CoA + hydrogen peroxide (EC 1.3.3.6; RXN-10706)
   enzyme: fatty-acyl coenzyme A oxidase, encoded by Aqcoe3G275600
11. 3-oxo-2-(cis-2'-pentenyl)-cyclopentane-1-(E-hexa-2-enoyl)-CoA + H2O => 3-oxo-2-(cis-2'-pentenyl)-cyclopentane-1-(3R-hydroxyhexanoyl)-CoA (EC 4.2.1.17; RXN-10704)
   no enzyme is linked to this step in the database
12. NAD+ + 3-oxo-2-(cis-2'-pentenyl)-cyclopentane-1-(3R-hydroxyhexanoyl)-CoA => NADH + H+ + 3-oxo-2-(cis-2'-pentenyl)-cyclopentane-1-(3-oxohexanoyl)-CoA (EC 1.1.1.35; RXN-10702)
   no enzyme is linked to this step in the database
13. 3-oxo-2-(cis-2'-pentenyl)-cyclopentane-1-(3-oxohexanoyl)-CoA + coenzyme A => 3-oxo-2-(cis-2'-pentenyl)-cyclopentane-1-butanoyl-CoA + acetyl-CoA (EC 2.3.1.16; RXN-10700)
   no enzyme is linked to this step in the database
14. 3-oxo-2-(cis-2'-pentenyl)-cyclopentane-1-butanoyl-CoA + dioxygen => 3-oxo-2-(cis-2'-pentenyl)-cyclopentane-1-(E-buta-2-enoyl)-CoA + hydrogen peroxide (EC 1.3.3.6; RXN-10707)
   no enzyme is linked to this step in the database
15. 3-oxo-2-(cis-2'-pentenyl)-cyclopentane-1-(E-buta-2-enoyl)-CoA + H2O => 3-oxo-2-(cis-2'-pentenyl)-cyclopentane-1-(3R-hydroxybutanoyl)-CoA (EC 4.2.1.17; RXN-10705)
   no enzyme is linked to this step in the database
16. NAD+ + 3-oxo-2-(cis-2'-pentenyl)-cyclopentane-1-(3R-hydroxybutanoyl)-CoA => NADH + H+ + 3-oxo-2-(cis-2'-pentenyl)-cyclopentane-1-(3-oxobutanoyl)-CoA (EC 1.1.1.35; RXN-10703)
   no enzyme is linked to this step in the database
17. 3-oxo-2-(cis-2'-pentenyl)-cyclopentane-1-(3-oxobutanoyl)-CoA + coenzyme A => (+)-7-epi-jasmonoyl-CoA + acetyl-CoA (EC 2.3.1.16; RXN-10701)
   no enzyme is linked to this step in the database
18. (+)-7-epi-jasmonoyl-CoA + H2O => H+ + (+)-7-epi-jasmonate + coenzyme A (EC 3.1.2.20; RXN-10708)
   no enzyme is linked to this step in the database
19. (+)-7-epi-jasmonate <=> (-)-jasmonate (RXN-745; spontaneous)

Genes (30): Aqcoe1G020300, Aqcoe5G370000, Aqcoe5G377600, Aqcoe7G430400, Aqcoe1G020200, Aqcoe1G020000, Aqcoe1G020400, Aqcoe1G020100, Aqcoe5G204900, Aqcoe5G204500, Aqcoe5G204700, Aqcoe5G204600, Aqcoe3G046800, Aqcoe4G035900, Aqcoe2G376400, Aqcoe2G376700, Aqcoe2G376500, Aqcoe2G376300, Aqcoe2G376600, Aqcoe2G376800, Aqcoe6G066100, Aqcoe4G239500, Aqcoe1G125600, Aqcoe1G133100, Aqcoe5G124700, Aqcoe5G371200, Aqcoe5G013400, Aqcoe3G189900, Aqcoe7G096100, Aqcoe3G275600

Identifier: PWY-735
Synonyms: jasmonate biosynthesis
Pathway class: Jasmonate Biosynthesis; Fatty Acid Derivative Biosynthesis
Evidence in the reference record: computational

Summary (from the reference record of this pathway):
Jasmonic acid (JA), its cyclic precursors and derivatives are collectively referred to as jasmonates (JAs). Jasmonates are important intracellular regulators mediating diverse developmental processes, such as seed germination, flower and fruit development, leaf abscission, and senescence [PMID 11607536]. In addition, jasmonates induce plant defense responses against a group of pathogens [PMID 10066616] and mechanical or herbivorous insect-driven wounding [PMID 1594598]. JA biosynthesis starts with the conversion of linolenate to 12-oxo-phytodienoate (OPDA) in the chloroplast, by sequential actions of lipoxygenase (LOX), allene oxide synthase (AOS) and allene oxide cyclase (AOC). OPDA once formed in the chloroplast needs to be transported into the peroxisome where it is reduced by OPDA reductase to give rise to 3-oxo-2(cis-2'-pentenyl)-cyclopentane-1-octanoate (OPC8). OPC8, in its CoA form, is converted to JA by shortening six carbons from the octanoate side chain via three cycles of beta oxidation. The final steps of JA synthesis is catalyzed by three core enzymes of the beta-oxidation cycle, acyl-CoA oxidase (ACX), multifunctional protein containing 2-trans-enoyl-CoA hydratase and 3-hydroxyacyl-CoA dehydrogenase activities, and 3-ketoacyl-CoA thiolase (KAT). JA biosynthesis is regulated at the transcriptional level. Strong correlation of gene expression of the Arabidopsis OPR3 (At2g06050) with 13-LOX (At1g72520, At1g17420), AOC (At3g25780), AOS (At5g42650) and OPCL1 (At1g20510) was reported in [PMID 16963437].
